One subsystem of SRR22360831_bin.6 (ParkinsonLab/Chicken_microbiome), a genome-scale metabolic model of Candidatus Gallimonas intestinigallinarum: 10 reactions and 4 genes.

1. ATP:alpha-D-glucose-1-phosphate adenylyltransferase, EC 2.7.7.27
   ATP + Glucose-1-phosphate ⇌ PPi + ADPglucose  (cytosol)
   Genes: k141_92463_1325_246

2. glycogen synthase (ADPGlc), EC 2.4.1.21
   ADPglucose + glycogen(n-1) → ADP + Glycogen  (cytosol)
   Genes: k141_13185_3_1088

3. 1,4-alpha-glucan branching enzyme, EC 2.4.1.18
   Amylose ⇌ Glycogen  (cytosol)
   Genes: k141_92463_3352_1376

4. alpha-D-Glucose 1-phosphate 1,6-phosphomutase, EC 5.4.2.2, 2.7.5.1
   Glucose-1-phosphate ⇌ D-glucose-6-phosphate  (cytosol)
   Genes: k141_47230_7932_6331

5. D-Ribose 1,5-phosphomutase, EC 5.4.2.2, 2.7.5.1
   Ribose 1-phosphate ⇌ ribose-5-phosphate  (cytosol)
   Genes: k141_47230_7932_6331

6. alpha-D-Hexose 1-phosphate 1,6-phosphomutase, EC 5.4.2.2, 2.7.5.1
   alpha-D-Hexose 1-phosphate ⇌ alpha-D-Hexose 6-phosphate  (cytosol)
   Genes: k141_47230_7932_6331

7. 1,4-alpha-glucan branching enzyme (glycogen -> bglycogen), EC 2.4.1.18
   branching glycogen → Glycogen  (cytosol)
   Genes: k141_92463_3352_1376

8. alpha-D-glucose 1,6-phosphomutase, EC 5.4.2.2, 2.7.5.1
   Glucose-1-phosphate ⇌ beta-D-Glucose 6-phosphate  (cytosol)
   Genes: k141_47230_7932_6331

9. D-Ribose 1,5-phosphomutase, EC 5.4.2.2, 2.7.5.1
   Ribose 1-phosphate ⇌ alpha-D-Ribose 5-phosphate  (cytosol)
   Genes: k141_47230_7932_6331

10. rxn90051_c0, EC 2.4.1.21
   H2O + 4 ATP + 4 Glucose-1-phosphate → 4 PPi + 4 ADP + glycogen(n-1)  (cytosol)
   Genes: k141_13185_3_1088

Subsystem: glycogen biosynthesis I (from ADP-D-Glucose)